Pathway: Starch and sucrose metabolism - Leptosomus discolor (cuckoo roller)
KEGG pathway ldi00500
Organism: Leptosomus discolor (cuckoo roller) (Eukaryotes > Animals > Birds > other Telluraves)
Genes are placed on KEGG's reference pathway by orthology. The organism may not use every step.
Class: Metabolism > Carbohydrate metabolism

Glycogen biosynthesis, glucose-1P => glycogen/starch (module M00854, complete in this genome)
Step 1: D-Glucose 1-phosphate => UDP-glucose. UTP + D-Glucose 1-phosphate <=> Diphosphate + UDP-glucose (R00289, EC 2.7.7.9). Catalysed by UTP--glucose-1-phosphate uridylyltransferase: UGP2 (104347363).
Step 2: UDP-glucose => Amylose. UDP-glucose + Amylose <=> UDP + Amylose (R00292, EC 2.4.1.11). Catalysed by glycogen synthase: GYS2 (104342630); glycogenin: GYG2 (104343398), GYG1 (104341616).
Step 3: From the substrate of step 1: D-Glucose 1-phosphate => ADP-glucose. Reaction R00948. No gene is listed for this step.
Step 4: ADP-glucose => Amylose. Reaction R02421. No gene is listed for this step.
Step 5: Amylose <=> Starch (R02110, EC 2.4.1.18). Catalysed by 1,4-alpha-glucan branching enzyme: GBE1 (104349069).

Glycogen degradation, glycogen => glucose-6P (module M00855, complete in this genome)
Step 1: Starch => D-Glucose 1-phosphate. Starch + Orthophosphate <=> Amylose + D-Glucose 1-phosphate (R02111, EC 2.4.1.1). Catalysed by glycogen phosphorylase: PYGL (104340366), PYGB (104353692); glycogen debranching enzyme: AGL (104340356).
Step 2: D-Glucose 1-phosphate <=> D-Glucose 6-phosphate (R08639, EC 5.4.2.2). Catalysed by phosphoglucomutase: PGM1 (104352090).

Further reactions
  D-Glucose => D-Glucose 6-phosphate. ATP + D-Glucose <=> ADP + D-Glucose 6-phosphate (R00299, EC 2.7.1.1). Catalysed by hexokinase: HK1 (104341308), HK3 (104348088), HKDC1 (104343957), HK2 (104343979).
  D-Glucose 6-phosphate => D-Glucose. D-Glucose 6-phosphate + H2O <=> D-Glucose + Orthophosphate (R00303, EC 3.1.3.9). Catalysed by glucose-6-phosphatase: G6PC1 (104352761), G6PC2 (104344983).
  D-Glucose 6-phosphate <=> D-Fructose 6-phosphate (R00771, EC 5.3.1.9). Catalysed by glucose-6-phosphate isomerase: GPI (104340354).
  D-Glucose 1-phosphate => alpha-D-Glucose 1,6-bisphosphate. 3-Phospho-D-glyceroyl phosphate + D-Glucose 1-phosphate <=> 3-Phospho-D-glycerate + alpha-D-Glucose 1,6-bisphosphate (R01660, EC 2.7.1.106). Catalysed by glucose-1,6-bisphosphate synthase: PGM2L1 (104348053).
  Starch <=> Dextrin + Maltose (R02112, EC 3.2.1.1). Catalysed by alpha-amylase: 104340035, 104350395.
  Maltose => D-Glucose. Maltose + H2O <=> 2 D-Glucose (R00028, EC 3.2.1.20). Catalysed by alpha-glucosidase: 104347134; lysosomal alpha-glucosidase: 104343242; neutral alpha-glucosidase C: GANC (104348600).
  Maltodextrin => Maltose. Maltodextrin + H2O <=> Maltose (R11262, EC 3.2.1.1). Catalysed by alpha-amylase: 104340035, 104350395.
  UDP-glucose => D-Glucose 1-phosphate. UDP-glucose + H2O <=> UMP + D-Glucose 1-phosphate (R00287, EC 3.6.1.9). Catalysed by ectonucleotide pyrophosphatase/phosphodiesterase family member 1/3: ENPP3 (104340952), ENPP1 (104343639).
  Sucrose => D-Glucose + D-Fructose. Sucrose + H2O <=> D-Fructose + D-Glucose (R00801, EC 3.2.1.20). Catalysed by alpha-glucosidase: 104347134; lysosomal alpha-glucosidase: 104343242; neutral alpha-glucosidase C: GANC.
  D-Fructose => D-Fructose 6-phosphate. ATP + D-Fructose <=> ADP + D-Fructose 6-phosphate (R00760, EC 2.7.1.1). Catalysed by hexokinase: HK1, HK3, HKDC1, HK2.

Other genes on the map
  PGM2 (104340561): phosphoglucomutase-2 [K15779; EC 5.4.2.2, 5.4.2.7]

Modules complete in this genome
  Glycogen degradation, glycogen => glucose-6P (M00855)
  Glycogen biosynthesis, glucose-1P => glycogen/starch (M00854)
